L-leucine degradation in Letharia lupina

Class: Amino-acid degradation. Proteins placed by automatic annotation (unreviewed entries).

Sub-pathway: (S)-3-hydroxy-3-methylglutaryl-CoA from 3-isovaleryl-CoA
Step 2 of 3: methylcrotonoyl-CoA carboxylase (EC 6.4.1.4). Genes: HO133_009523 (A0A8H6CL54)
  3-methylbut-2-enoyl-CoA + hydrogencarbonate + ATP = 3-methyl-(2E)-glutaconyl-CoA + ADP + phosphate + H(+) [RHEA:13589]
